Signaling by NTRKs

Organism: Xenopus tropicalis
Source: Reactome R-XTR-166520; GO: neurotrophin TRK receptor signaling pathway (GO:0048011)

Inferred computationally, by protein orthology, from the curated human pathway; names of forms and residue numbers follow that pathway's proteins.

Part of: Signaling by Receptor Tyrosine Kinases
Contains the pathways:
- Signaling by NTRK2 (TRKB)
- Expression and Processing of Neurotrophins
- Signaling by NTRK1 (TRKA)

References, PMID: 25619719, 10833508, 24034695, 16062169, 23254191, 22367796, 12671646, 17686986, 12787574, 11114882, 19927149, 11253356

Participating genes (sub-pathways included) (34): A0A803JX40, bdnf, creb1, crk, dusp4, dusp6, dusp7, frs2, furin, grb2, irs1, kidins220, mapk1, ngf, ntf4, ntrk1, ntrk2, pcsk5, pcsk6, pik3ca, pik3cb, pik3r1, pik3r2, plcg1, ralgds, rapgef1, rhoa, rps6ka1, rps6ka2, rps6ka3, shc2, shc3, sos1, vrk3